NAD(+) biosynthesis in Sulfobacillus thermosulfidooxidans DSM 9293

Class: Cofactor biosynthesis. Proteins placed by automatic annotation (unreviewed entries).

Sub-pathway: iminoaspartate from L-aspartate (oxidase route)
Step 1 of 1: L-aspartate oxidase (EC 1.4.3.16). Genes: SAMN00768000_1911 (A0A1W1WF16)
  L-aspartate + O2 = iminosuccinate + H2O2 [RHEA:25876]

Sub-pathway: nicotinate D-ribonucleotide from quinolinate
Step 1 of 1: nicotinate-nucleotide diphosphorylase (carboxylating) (EC 2.4.2.19). Genes: SAMN00768000_1910 (A0A1W1WFS5)
  nicotinate beta-D-ribonucleotide + CO2 + diphosphate = quinolinate + 5-phospho-alpha-D-ribose 1-diphosphate + 2 H(+) [RHEA:12733]

Sub-pathway: deamido-NAD(+) from nicotinate D-ribonucleotide
Step 1 of 1: nicotinate-nucleotide adenylyltransferase (EC 2.7.7.18). Genes: nadD (SAMN00768000_0670, A0A1W1W973)
  nicotinate beta-D-ribonucleotide + ATP + H(+) = deamido-NAD(+) + diphosphate [RHEA:22860]

Sub-pathway: NAD(+) from deamido-NAD(+) (L-Gln route)
Step 1 of 1: NAD(+) synthase (glutamine-hydrolyzing) (EC 6.3.5.1). Genes: nadE (SAMN00768000_0025, A0A1W1W5S2)
  deamido-NAD(+) + L-glutamine + ATP + H2O = L-glutamate + AMP + diphosphate + NAD(+) + H(+) [RHEA:24384]

Not placed at a step:
Other members. Genes: SAMN00768000_1912 (A0A1W1WGQ1)
